Organism: Nocardia alba. Proteins placed by automatic annotation (unreviewed entries).

Sub-pathway: L-glutamate 5-semialdehyde from L-glutamate
Step 1 of 2: glutamate 5-kinase (EC 2.7.2.11). Genes: proB (DFR71_5535, A0A4V6NCL9)
  L-glutamate + ATP = L-glutamyl 5-phosphate + ADP [RHEA:14877]
Step 2 of 2: glutamate-5-semialdehyde dehydrogenase (EC 1.2.1.41). Genes: proA (DFR71_5523, A0A4R1FH18)
  L-glutamate 5-semialdehyde + phosphate + NADP(+) = L-glutamyl 5-phosphate + NADPH + H(+) [RHEA:19541]

Sub-pathway: L-proline from L-glutamate 5-semialdehyde
Step 1 of 1: pyrroline-5-carboxylate reductase (EC 1.5.1.2). Genes: proC (DFR71_1230, A0A4R1FYK7)
  L-proline + NADP(+) = (S)-1-pyrroline-5-carboxylate + NADPH + 2 H(+) [RHEA:14109]
  L-proline + NAD(+) = (S)-1-pyrroline-5-carboxylate + NADH + 2 H(+) [RHEA:14105]

Pathway: L-proline biosynthesis (amino-acid biosynthesis) in Nocardia alba.
